L-ornithine biosynthesis I

Organism: Cajanus Cajan
Source: PigeonpeaCyc enzyme list, placed on PMN pathways by enzyme name (computationally predicted pathway/genome database)

Reactions in order:
1. acetyl-CoA + L-glutamate => N-acetyl-L-glutamate + coenzyme A + H+ (EC 2.3.1.1; N-ACETYLTRANSFER-RXN)
   enzyme: N-acetylglutamate synthase, encoded by CAJAN_47958.1, CAJAN_24460.1, CAJAN_06591.1, CAJAN_28843.1
2. N-acetyl-L-glutamate + ATP => N-acetylglutamyl-phosphate + ADP (EC 2.7.2.8; ACETYLGLUTKIN-RXN)
   enzyme: acetylglutamate kinase, encoded by CAJAN_03387.1
3. H+ + N-acetylglutamyl-phosphate + NADPH => N-acetyl-L-glutamate 5-semialdehyde + NADP+ + phosphate (EC 1.2.1.38; N-ACETYLGLUTPREDUCT-RXN)
   enzyme: N-acetylglutamylphosphate reductase, encoded by CAJAN_11584.1
4. L-glutamate + N-acetyl-L-glutamate 5-semialdehyde <=> N-acetyl-L-ornithine + 2-oxoglutarate (EC 2.6.1.11; ACETYLORNTRANSAM-RXN)
   enzyme: N-acetylornithine aminotransferase, encoded by CAJAN_36978.1
5. N-acetyl-L-ornithine + H2O => L-ornithine + acetate (EC 3.5.1.16; ACETYLORNDEACET-RXN)
   enzyme: acetylornithine deacetylase, encoded by CAJAN_12985.1

Genes (8): CAJAN_47958.1, CAJAN_24460.1, CAJAN_06591.1, CAJAN_28843.1, CAJAN_03387.1, CAJAN_11584.1, CAJAN_36978.1, CAJAN_12985.1

Identifier: GLUTORN-PWY
Pathway class: L-Ornithine Biosynthesis
Part of: L-arginine biosynthesis I (via L-ornithine)
Evidence in the reference record: experimental

Summary (from the reference record of this pathway):
The non-protein amino acid ornithine is an important precursor involved in the biosynthesis of several compounds including arginine and proline, and polyamines. In plants ornithine is believed to be synthesized from glutamate via acetylated intermediates [PMID 16122935]. Two alternative routes have been proposed, the liner pathway (depicted here), and the cyclic pathway (arginine biosynthesis II (acetyl cycle)). In the linear pathway, acetylornithine deacetylase (NAOD) is required for releasing ornithine from acetylornithine in the last step. NAOD activity has not been reported in plants however putative acetylornithine deacetlyase coding genes exist in plants [PMID 16122935].
